AGORA2 Fusobacterium varium ATCC 27725: Pyruvate metabolism
Organism: Fusobacterium varium ATCC 27725
19 reactions and 27 genes.

1. acetaldehyde dehydrogenase (acetylating) (ACALD), EC 1.2.1.10
   Acetaldehyde + CoA + NAD+ <=> Acetyl-CoA + H+ + NADH  (cytosol)
   Genes: 469618.3.peg.2039
   MetaNetX MNXR353

2. Acetyl-CoA:carbon-dioxide ligase (ADP-forming) (ACCOACL), EC 6.4.1.2
   Acetyl-CoA + Carboxybiotin-carboxyl-carrier protein => Holocarboxylase (biotin covalent bound to Lys residue of apoC) + Malonyl-CoA  (cytosol)
   Genes: 469618.3.peg.3039 and 469618.3.peg.3040
   MetaNetX MNXR48676

3. Pyruvate-flavodoxin oxidoreductase (EC 1.2.7.-) (POR4), EC 1.2.7.1
   Acetyl-CoA + CO2 + Reduced ferredoxin <=> CoA + Oxidized ferredoxin + H+ + Pyruvate  (cytosol)
   Genes: (469618.3.peg.1838 and 469618.3.peg.1839 and 469618.3.peg.1840) or 469618.3.peg.2121
   MetaNetX MNXR84837

4. D-Lactate Dehydrogenase (LDH_D), EC 1.1.1.28
   D-lactate + NAD+ <=> H+ + NADH + Pyruvate  (cytosol)
   Genes: 469618.3.peg.1297 or 469618.3.peg.33
   Rhea 16372; KEGG R00704; MetaNetX MNXR101037

5. pyruvate formate lyase (PFL), EC 2.3.1.54
   CoA + Pyruvate => Acetyl-CoA + Formate  (cytosol)
   Genes: 469618.3.peg.1388 and 469618.3.peg.1389
   MetaNetX MNXR4175

6. phosphotransacetylase (PTAr), EC 2.3.1.8
   Acetyl-CoA + phosphate <=> Acetyl phosphate + CoA  (cytosol)
   Genes: 469618.3.peg.2123
   MetaNetX MNXR4502

7. acetate kinase (ACKr), EC 2.7.2.1
   Acetate + ATP <=> Acetyl phosphate + ADP  (cytosol)
   Genes: 469618.3.peg.2122
   MetaNetX MNXR390

8. alcohol dehydrogenase (glycerol) (ALCD19), EC 1.1.1.1
   D-Glyceraldehyde + H+ + NADH <=> Glycerol + NAD+  (cytosol)
   Genes: 469618.3.peg.1582 or 469618.3.peg.1613 or 469618.3.peg.2039 or 469618.3.peg.702
   MetaNetX MNXR68334

9. alcohol dehydrogenase (butanol) (ALCD4), EC 1.1.1.-
   butanol + NAD+ <=> Butanal + H+ + NADH  (cytosol)
   Genes: 469618.3.peg.1973 or 469618.3.peg.2631
   MetaNetX MNXR15352

10. Dihydroxyacetone phosphotransferase (DHAPT), EC 2.7.1.121
   glycerone + Phosphoenolpyruvate => Dihydroxyacetone phosphate + Pyruvate  (cytosol)
   Genes: (469618.3.peg.1544 and 469618.3.peg.1545 and 469618.3.peg.1546) or 469618.3.peg.1692 or 469618.3.peg.1692
   MetaNetX MNXR1539

11. Methylglyoxal Synthase (MGSA), EC 4.2.3.3
   Dihydroxyacetone phosphate => methylglyoxal + phosphate  (cytosol)
   Genes: 469618.3.peg.275
   Rhea 17940; KEGG R01016; MetaNetX MNXR101551

12. Lactoylglutathione Lyase (LGTHL), EC 4.4.1.5
   Reduced glutathione + methylglyoxal => (R)-S-lactoylglutathionate(1-)  (cytosol)
   Genes: 469618.3.peg.695
   Rhea 19072; KEGG R02530; MetaNetX MNXR100355

13. Hydroxyacylglutathione Hydrolase (GLYOX), EC 3.1.2.6
   H2O + (R)-S-lactoylglutathionate(1-) => Reduced glutathione + H+ + D-lactate  (cytosol)
   Genes: 469618.3.peg.942
   Rhea 25248; KEGG R01736; MetaNetX MNXR100353

14. D-Lactate dehydrogenase irreversible (D_LACD), EC 1.1.2.4, 1.1.2.5
   2 Ferricytochrome c + D-lactate => 2 Ferrocytochrome C + 2 H+ + Pyruvate  (cytosol)
   Genes: 469618.3.peg.1297 or 469618.3.peg.33
   MetaNetX MNXR68632

15. D-lactate dehydrogenase (LDH_D2), EC 1.1.2.4
   D-lactate + Ubiquinone-8 => Pyruvate + Ubiquinol-8  (cytosol)
   Genes: 469618.3.peg.1297 or 469618.3.peg.33
   MetaNetX MNXR69308

16. L-Lactate dehydrogenase, irreversible (L_LACD)
   2 Ferricytochrome c + L-lactate => 2 Ferrocytochrome C + 2 H+ + Pyruvate  (cytosol)
   Genes: 469618.3.peg.1373

17. L-Lactate dehydrogenase (ubiquinone) (L_LACD2), EC 1.1.2.3
   L-lactate + Ubiquinone-8 => Pyruvate + Ubiquinol-8  (cytosol)
   Genes: 469618.3.peg.1373
   MetaNetX MNXR55668

18. L-Lactate dehydrogenase (menaquinone) (L_LACD3), EC 1.1.2.3
   L-lactate + Menaquinone 8 => Menaquinol 8 + Pyruvate  (cytosol)
   Genes: 469618.3.peg.1373
   MetaNetX MNXR69304

19. Malic Enzyme (NADP) (ME2), EC 1.1.1.40
   L-malate + NADP+ => CO2 + NADPH + Pyruvate  (cytosol)
   Genes: 469618.3.peg.141
   Rhea 18256; KEGG R00216; MetaNetX MNXR101443